# Protein translocation > nucleus > nucleocytoplasmic transport > cargo receptor activities > import karyopherin (IMB3)

Organism: Davidia involucrata
Source: MapMan bin assignment (PLAZA 5.0)

Genes assigned to this bin (3):
- Dinv11472
- Dinv13462
- Dinv13463

Identifier: 23.5.1.2.4
Parent bin: Protein translocation > nucleus > nucleocytoplasmic transport > cargo receptor activities
